Fatty acid metabolism in Pogonomyrmex barbatus

Class: Lipid metabolism. Proteins placed by automatic annotation (unreviewed entries).

Other members. Genes: LOC105428449 (A0A6I9WDT8)
